# Quorum sensing - Methanobacterium congolense
KEGG pathway mcub02024
Organism: Methanobacterium congolense (Prokaryotes > Archaea > Methanobacteriota > Methanobacterium)
Projected from a reference pathway through KEGG orthologs, so not all of it need apply to this organism.
Class: Cellular Processes > Cellular community - prokaryotes

Genes:
  trpE (MCBB_0598): Anthranilate synthase component 1 [K01657; EC 4.1.3.27]
  trpG (MCBB_0599): Anthranilate synthase component 2 [K01658; EC 4.1.3.27]
  GAD (MCBB_0167): Glutamate decarboxylase [K01580; EC 4.1.1.15]
  MCBB_1541: Beta-lactamase domain-containing protein [K13075; EC 3.1.1.81]
  fadD15 (MCBB_2097): Long-chain-fatty-acid-CoA ligase FadD15 [K01897; EC 6.2.1.3]
  secY (MCBB_1358): Protein translocase subunit SecY [K03076]
  ftsY (MCBB_1713): Signal recognition particle receptor FtsY [K03110]
  srp54 (MCBB_2210): Signal recognition particle 54 kDa protein [K03106; EC 3.6.5.4]
